Chlorophyll biosynthesis in Chlamydomonas schloesseri

Class: Porphyrin-containing compound metabolism. Proteins placed by automatic annotation (unreviewed entries).

Member: protochlorophyllide reductase (EC 1.3.1.33). Genes: HYH02_007884 (A0A835WGY3)
  chlorophyllide a + NADP(+) = protochlorophyllide a + NADPH + H(+) [RHEA:11132]
Member: magnesium chelatase (EC 6.6.1.1). Genes: HYH02_011657 (A0A835W3Q4), HYH02_008849 (A0A835WCV5), HYH02_002766 (A0A836BAK5)
  protoporphyrin IX + Mg(2+) + ATP + H2O = Mg-protoporphyrin IX + ADP + phosphate + 3 H(+) [RHEA:13961]
Member: magnesium-protoporphyrin IX monomethyl ester (oxidative) cyclase (EC 1.14.13.81). Genes: HYH02_009621 (A0A835TBJ4), HYH02_002753 (A0A836BB10)
  Mg-protoporphyrin IX 13-monomethyl ester + 3 NADPH + 3 O2 + 2 H(+) = 3,8-divinyl protochlorophyllide a + 3 NADP(+) + 5 H2O [RHEA:33235]
Member: 3,8-divinyl protochlorophyllide a 8-vinyl-reductase (NADPH) (EC 1.3.1.75). Genes: HYH02_006360 (A0A835WIX3)
  protochlorophyllide a + NADP(+) = 3,8-divinyl protochlorophyllide a + NADPH + H(+) [RHEA:48884]
